A KEGG organism pathway
Organism: Shewanella pealeana (Prokaryotes > Bacteria > other Gammaproteobacteria > Shewanella)
Genes are placed on KEGG's reference pathway by orthology. The organism may not use every step.

## Reaction sequence 1
Step 1: Pantothenate => D-4'-Phosphopantothenate. ATP + Pantothenate <=> ADP + D-4'-Phosphopantothenate (R03018, EC 2.7.1.33). Catalysed by type I pantothenate kinase: Spea_0169.
Step 2: D-4'-Phosphopantothenate => (R)-4'-Phosphopantothenoyl-L-cysteine. CTP + D-4'-Phosphopantothenate + L-Cysteine <=> CMP + Diphosphate + (R)-4'-Phosphopantothenoyl-L-cysteine (R04231, EC 6.3.2.5). Catalysed by phosphopantothenoylcysteine decarboxylase / phosphopantothenate---cysteine ligase: Spea_3838.
Step 3: (R)-4'-Phosphopantothenoyl-L-cysteine => Pantetheine 4'-phosphate. (R)-4'-Phosphopantothenoyl-L-cysteine <=> Pantetheine 4'-phosphate + CO2 (R03269, EC 4.1.1.36). Catalysed by phosphopantothenoylcysteine decarboxylase / phosphopantothenate---cysteine ligase: Spea_3838.
Step 4: Pantetheine 4'-phosphate <=> Dephospho-CoA. ATP + Pantetheine 4'-phosphate <=> Diphosphate + Dephospho-CoA (R03035, EC 2.7.7.3). Catalysed by pantetheine-phosphate adenylyltransferase: Spea_4107.
Step 5: Dephospho-CoA => CoA. ATP + Dephospho-CoA <=> ADP + CoA (R00130, EC 2.7.1.24). Catalysed by dephospho-CoA kinase: Spea_0410.

## Reaction sequence 2
Step 1: L-Valine <=> 3-Methyl-2-oxobutanoic acid. L-Valine + 2-Oxoglutarate <=> 3-Methyl-2-oxobutanoic acid + L-Glutamate (R01214, EC 2.6.1.42). Catalysed by branched-chain amino acid aminotransferase: Spea_0347, Spea_0327.
Step 2: 3-Methyl-2-oxobutanoic acid => 2-Dehydropantoate. 5,10-Methylenetetrahydrofolate + 3-Methyl-2-oxobutanoic acid + H2O <=> Tetrahydrofolate + 2-Dehydropantoate (R01226, EC 2.1.2.11). Catalysed by 3-methyl-2-oxobutanoate hydroxymethyltransferase: Spea_0694.
Step 3: 2-Dehydropantoate <=> (R)-Pantoate. (R)-Pantoate + NADP+ <=> 2-Dehydropantoate + NADPH + H+ (R02472, EC 1.1.1.169). Catalysed by 2-dehydropantoate 2-reductase: Spea_3116.
Step 4: New starting compound: L-Aspartate => beta-Alanine. L-Aspartate <=> beta-Alanine + CO2 (R00489, EC 4.1.1.11). Catalysed by aspartate 1-decarboxylase: Spea_2715.
Step 5: (R)-Pantoate + beta-Alanine => Pantothenate. ATP + (R)-Pantoate + beta-Alanine <=> AMP + Diphosphate + Pantothenate (R02473, EC 6.3.2.1). Catalysed by pantoate--beta-alanine ligase: Spea_0693.

## Further reactions
- Pantetheine 4'-phosphate <=> Dephospho-CoA. Dephospho-CoA + H2O <=> Pantetheine 4'-phosphate + AMP (R03036, EC 3.6.1.9). Catalysed by nucleoside triphosphate diphosphatase: Spea_1183.
- CoA + Apo-[acyl-carrier protein] => Acyl-carrier protein + Adenosine 3',5'-bisphosphate. CoA + Apo-[acyl-carrier protein] <=> Adenosine 3',5'-bisphosphate + Acyl-carrier protein (R01625, EC 2.7.8.7, 2.7.8.-). Catalysed by holo-[acyl-carrier protein] synthase: Spea_1041; 4'-phosphopantetheinyl transferase: Spea_2905.
- Acyl-carrier protein => Pantetheine 4'-phosphate + Apo-[acyl-carrier protein]. Acyl-carrier protein + H2O <=> Pantetheine 4'-phosphate + Apo-[acyl-carrier protein] (R01623, EC 3.1.4.14). Catalysed by acyl carrier protein phosphodiesterase: Spea_1468.
- Pyruvate => (S)-2-Acetolactate. (S)-2-Acetolactate + CO2 <=> 2 Pyruvate (R00226, EC 2.2.1.6). Catalysed by acetolactate synthase I/II/III large subunit: Spea_1911, Spea_0345; acetolactate synthase I/III small subunit: Spea_1910; acetolactate synthase II small subunit: Spea_0346.
- (S)-2-Acetolactate => (R)-2,3-Dihydroxy-3-methylbutanoate. (R)-2,3-Dihydroxy-3-methylbutanoate + NADP+ <=> (S)-2-Acetolactate + NADPH + H+ (R04439, EC 1.1.1.86). Catalysed by ketol-acid reductoisomerase: Spea_0344.
- (R)-2,3-Dihydroxy-3-methylbutanoate => 3-Methyl-2-oxobutanoic acid. (R)-2,3-Dihydroxy-3-methylbutanoate <=> 3-Methyl-2-oxobutanoic acid + H2O (R04441, EC 4.2.1.9). Catalysed by dihydroxy-acid dehydratase: Spea_0348.
- Pantetheine => Pantetheine 4'-phosphate. ATP + Pantetheine <=> ADP + Pantetheine 4'-phosphate (R02971, EC 2.7.1.33). Catalysed by type I pantothenate kinase: Spea_0169.
- N-((R)-Pantothenoyl)-L-cysteine => (R)-4'-Phosphopantothenoyl-L-cysteine. ATP + N-((R)-Pantothenoyl)-L-cysteine <=> ADP + (R)-4'-Phosphopantothenoyl-L-cysteine (R04391, EC 2.7.1.33). Catalysed by type I pantothenate kinase: Spea_0169.

The pathway described above: Pantothenate and CoA biosynthesis - Shewanella pealeana
KEGG pathway spl00770
Class: Metabolism > Metabolism of cofactors and vitamins

## Modules complete in this genome
- Valine/isoleucine biosynthesis, pyruvate => valine / 2-oxobutanoate => isoleucine (M00019)
- Coenzyme A biosynthesis, pantothenate => CoA (M00120)
